L-proline biosynthesis in Mycolicibacterium arabiense

Class: Amino-acid biosynthesis. Proteins placed by automatic annotation (unreviewed entries).

Sub-pathway: L-glutamate 5-semialdehyde from L-glutamate
Step 1 of 2: glutamate 5-kinase (EC 2.7.2.11). Genes: proB (MARA_59820, A0A7I7S6K8)
  L-glutamate + ATP = L-glutamyl 5-phosphate + ADP [RHEA:14877]
Step 2 of 2: glutamate-5-semialdehyde dehydrogenase (EC 1.2.1.41). Genes: proA (MARA_59900, A0A7I7S6N4)
  L-glutamate 5-semialdehyde + phosphate + NADP(+) = L-glutamyl 5-phosphate + NADPH + H(+) [RHEA:19541]

Sub-pathway: L-proline from L-glutamate 5-semialdehyde
Step 1 of 1: pyrroline-5-carboxylate reductase (EC 1.5.1.2). Genes: proC (MARA_31280, A0A7I7RZM9)
  L-proline + NADP(+) = (S)-1-pyrroline-5-carboxylate + NADPH + 2 H(+) [RHEA:14109]
  L-proline + NAD(+) = (S)-1-pyrroline-5-carboxylate + NADH + 2 H(+) [RHEA:14105]

Not placed at a step:
Other members. Genes: rocD (MARA_27960, A0A7I7RXG4)
